A KEGG organism pathway
Organism: Marinibacterium anthonyi (Prokaryotes > Bacteria > Alphaproteobacteria > Marinibacterium)
Genes are placed on KEGG's reference pathway by orthology. The organism may not use every step.

Reaction sequence 1
(1) Uroporphyrinogen III => Precorrin 2. 2 S-Adenosyl-L-methionine + Uroporphyrinogen III <=> 2 S-Adenosyl-L-homocysteine + Precorrin 2 (R03194, EC 2.1.1.107). Catalysed by uroporphyrin-III C-methyltransferase / precorrin-2 dehydrogenase / sirohydrochlorin ferrochelatase: cysG_1 (LA6_002204), cysG_2 (LA6_003477); uroporphyrin-III C-methyltransferase: cysG_3 (LA6_004227).
(2) Precorrin 2 => Precorrin 3A. S-Adenosyl-L-methionine + Precorrin 2 <=> S-Adenosyl-L-homocysteine + Precorrin 3A + H+ (R03948, EC 2.1.1.130). Catalysed by precorrin-2/cobalt-factor-2 C20-methyltransferase: cobI (LA6_004220).
(3) Precorrin 3A => Precorrin 3B. Precorrin 3A + Oxygen + NADH + H+ <=> Precorrin 3B + NAD+ + H2O (R05217, EC 1.14.13.83). Catalysed by precorrin-3B synthase: LA6_004218.
(4) Precorrin 3B => Precorrin 4. S-Adenosyl-L-methionine + Precorrin 3B <=> S-Adenosyl-L-homocysteine + Precorrin 4 (R05180, EC 2.1.1.131). Catalysed by precorrin-3B C17-methyltransferase / cobalt-factor III methyltransferase: cobJ (LA6_004221).
(5) Precorrin 4 => Precorrin 5. S-Adenosyl-L-methionine + Precorrin 4 <=> S-Adenosyl-L-homocysteine + Precorrin 5 (R05181, EC 2.1.1.133). Catalysed by precorrin-4/cobalt-precorrin-4 C11-methyltransferase: cobM (LA6_004225).
(6) Precorrin 5 => Precorrin 6X. Precorrin 6X + Acetate + S-Adenosyl-L-homocysteine <=> Precorrin 5 + S-Adenosyl-L-methionine + H2O (R05219, EC 2.1.1.152). Catalysed by precorrin-6A synthase: LA6_004228.
(7) Precorrin 6X => Precorrin 6Y. Precorrin 6Y + NADP+ <=> Precorrin 6X + NADPH + H+ (R05150, EC 1.3.1.54). Catalysed by precorrin-6A/cobalt-precorrin-6A reductase: cobK (LA6_004222).
(8) Precorrin 6Y => Precorrin 8X. 2 S-Adenosyl-L-methionine + Precorrin 6Y <=> 2 S-Adenosyl-L-homocysteine + Precorrin 8X + CO2 (R05149, EC 2.1.1.132). Catalysed by precorrin-6B C5,15-methyltransferase / cobalt-precorrin-6B C5,C15-methyltransferase: cobL (LA6_004223).
(9) Precorrin 8X <=> Hydrogenobyrinate (R05177, EC 5.4.99.61). Catalysed by precorrin-8X/cobalt-precorrin-8 methylmutase: cobH (LA6_004219).
(10) Hydrogenobyrinate => Hydrogenobyrinate a,c diamide. Hydrogenobyrinate + 2 L-Glutamine + 2 ATP + 2 H2O <=> Hydrogenobyrinate a,c diamide + 2 Orthophosphate + 2 L-Glutamate + 2 ADP (R05224, EC 6.3.5.9). Catalysed by cobyrinic acid a,c-diamide synthase: cobB_2 (LA6_004226).
(11) Hydrogenobyrinate a,c diamide => Cob(II)yrinate a,c diamide. Hydrogenobyrinate a,c diamide + Cobalt ion + ATP + H2O <=> Cob(II)yrinate a,c diamide + Orthophosphate + ADP + H+ (R05227, EC 6.6.1.2). Catalysed by cobaltochelatase CobN: cobN (LA6_004217); cobaltochelatase CobS: cobS_1 (LA6_003612); cobaltochelatase CobT: cobT (LA6_003616).

Reaction sequence 2
(1) Glycine => 5-Aminolevulinate. Succinyl-CoA + Glycine <=> 5-Aminolevulinate + CoA + CO2 (R00830, EC 2.3.1.37). Catalysed by 5-aminolevulinate synthase: hemA (LA6_001569).
(2) 5-Aminolevulinate => Porphobilinogen. 2 5-Aminolevulinate <=> Porphobilinogen + 2 H2O (R00036, EC 4.2.1.24). Catalysed by porphobilinogen synthase: hemB (LA6_002767).
(3) Porphobilinogen => Hydroxymethylbilane. 4 Porphobilinogen + H2O <=> Hydroxymethylbilane + 4 Ammonia (R00084, EC 2.5.1.61). Catalysed by hydroxymethylbilane synthase: hemC (LA6_002203).
(4) Hydroxymethylbilane => Uroporphyrinogen III. Hydroxymethylbilane <=> Uroporphyrinogen III + H2O (R03165, EC 4.2.1.75). Catalysed by uroporphyrinogen-III synthase: LA6_005144.
(5) Uroporphyrinogen III => Coproporphyrinogen III. Uroporphyrinogen III <=> Coproporphyrinogen III + 4 CO2 (R03197, EC 4.1.1.37). Catalysed by uroporphyrinogen decarboxylase: hemE (LA6_000638).
(6) Coproporphyrinogen III => Protoporphyrinogen IX. Coproporphyrinogen III + Oxygen <=> Protoporphyrinogen IX + 2 CO2 + 2 H2O (R03220, EC 1.3.3.3). Catalysed by coproporphyrinogen III oxidase: hemF (LA6_000636).
(7) Protoporphyrinogen IX => Protoporphyrin. Protoporphyrinogen IX + 3 Oxygen <=> Protoporphyrin + 3 Hydrogen peroxide (R03222, EC 1.3.3.4). Catalysed by protoporphyrinogen/coproporphyrinogen III oxidase: crtN_1 (LA6_001705).
(8) Protoporphyrin => Heme. Protoporphyrin + Fe2+ <=> Heme + 2 H+ (R00310, EC 4.98.1.1). Catalysed by protoporphyrin/coproporphyrin ferrochelatase: hemH (LA6_005069).

Reaction sequence 3 (genes listed for only part of it)
(1) L-Glutamate => L-Glutamyl-tRNA(Glu). tRNA(Glu) + L-Glutamate + ATP <=> L-Glutamyl-tRNA(Glu) + Diphosphate + AMP (R05578, EC 6.1.1.17). Catalysed by glutamyl-tRNA synthetase: gltX1 (LA6_001055), gltX (LA6_002054).
(2) L-Glutamyl-tRNA(Glu) => (S)-4-Amino-5-oxopentanoate. Reaction R04109. No gene is listed for this step.
(3) (S)-4-Amino-5-oxopentanoate => 5-Aminolevulinate. Reaction R02272. No gene is listed for this step.
(4) 5-Aminolevulinate => Porphobilinogen. Reaction R00036 (hemB), as in step 2 of reaction sequence 2.
(5) Porphobilinogen => Hydroxymethylbilane. Reaction R00084 (hemC), as in step 3 of reaction sequence 2.
(6) Hydroxymethylbilane => Uroporphyrinogen III. Reaction R03165 (LA6_005144), as in step 4 of reaction sequence 2.
(7) Uroporphyrinogen III => Coproporphyrinogen III. Reaction R03197 (hemE), as in step 5 of reaction sequence 2.
(8) Coproporphyrinogen III => Protoporphyrinogen IX. Reaction R03220 (hemF), as in step 6 of reaction sequence 2. Alternatively: Coproporphyrinogen III + 2 S-Adenosyl-L-methionine <=> Protoporphyrinogen IX + 2 CO2 + 2 L-Methionine + 2 5'-Deoxyadenosine (R06895, EC 1.3.98.3). Catalysed by oxygen-independent coproporphyrinogen III oxidase: hemN_1 (LA6_002126).
(9) Protoporphyrinogen IX => Protoporphyrin. Reaction R03222 (crtN_1), as in step 7 of reaction sequence 2. Alternatively: Protoporphyrinogen IX + 3 Quinone <=> Protoporphyrin + 3 Hydroquinone (R09489, EC 1.3.5.3). Catalysed by menaquinone-dependent protoporphyrinogen oxidase: hemG (LA6_003593). Alternatively: Protoporphyrinogen IX + 3 Acceptor <=> Protoporphyrin + 3 Reduced acceptor (R12605, EC 1.3.99.-). Catalysed by protoporphyrinogen IX oxidase: LA6_005108.
(10) Protoporphyrin => Heme. Reaction R00310 (hemH), as in step 8 of reaction sequence 2.

Reaction sequence 4 (genes listed for only part of it)
(1) Uroporphyrinogen III => Precorrin 2. Reaction R03194 (cysG_1, cysG_2, cysG_3), as in step 1 of reaction sequence 1.
(2) Precorrin 2 => Sirohydrochlorin. Precorrin 2 + NAD+ <=> Sirohydrochlorin + NADH + H+ (R03947, EC 1.3.1.76). Catalysed by uroporphyrin-III C-methyltransferase / precorrin-2 dehydrogenase / sirohydrochlorin ferrochelatase: cysG_1, cysG_2.
(3) Sirohydrochlorin => Cobalt-sirohydrochlorin. Reaction R05807. No gene is listed for this step.
(4) Cobalt-sirohydrochlorin => Cobalt-factor III. Cobalt-sirohydrochlorin + S-Adenosyl-L-methionine <=> Cobalt-factor III + S-Adenosyl-L-homocysteine (R05808, EC 2.1.1.151). Catalysed by precorrin-2/cobalt-factor-2 C20-methyltransferase: cobI.
(5) Cobalt-factor III => Cobalt-precorrin 4. S-Adenosyl-L-methionine + Cobalt-factor III + Reduced acceptor <=> S-Adenosyl-L-homocysteine + Cobalt-precorrin 4 + Acceptor (R11580, EC 2.1.1.272). Catalysed by precorrin-3B C17-methyltransferase / cobalt-factor III methyltransferase: cobJ.
(6) Cobalt-precorrin 4 => Cobalt-precorrin 5A. Cobalt-precorrin 4 + S-Adenosyl-L-methionine <=> Cobalt-precorrin 5A + S-Adenosyl-L-homocysteine (R05810, EC 2.1.1.271). Catalysed by precorrin-4/cobalt-precorrin-4 C11-methyltransferase: cobM.
(7) Cobalt-precorrin 5A => Cobalt-precorrin 5B. Cobalt-precorrin 5A + H2O <=> Cobalt-precorrin 5B + Acetaldehyde (R07772, EC 3.7.1.12). Catalysed by cobalt-precorrin 5A hydrolase: LA6_004224.
(8) Cobalt-precorrin 5B => Cobalt-precorrin 6. Reaction R07773. No gene is listed for this step.
(9) Cobalt-precorrin 6 => Cobalt-dihydro-precorrin 6. Cobalt-precorrin 6 + NADH + H+ <=> Cobalt-dihydro-precorrin 6 + NAD+ (R05812, EC 1.3.1.106). Catalysed by precorrin-6A/cobalt-precorrin-6A reductase: cobK.
(10) Cobalt-dihydro-precorrin 6 => Cobalt-precorrin 7. Cobalt-dihydro-precorrin 6 + S-Adenosyl-L-methionine <=> Cobalt-precorrin 7 + S-Adenosyl-L-homocysteine + CO2 (R07774, EC 2.1.1.196). Catalysed by precorrin-6B C5,15-methyltransferase / cobalt-precorrin-6B C5,C15-methyltransferase: cobL.
(11) Cobalt-precorrin 7 => Cobalt-precorrin 8. Cobalt-precorrin 7 + S-Adenosyl-L-methionine <=> Cobalt-precorrin 8 + S-Adenosyl-L-homocysteine (R07775, EC 2.1.1.289). Catalysed by precorrin-6B C5,15-methyltransferase / cobalt-precorrin-6B C5,C15-methyltransferase: cobL.
(12) Cobalt-precorrin 8 <=> Cobyrinate (R05814, EC 5.4.99.60). Catalysed by precorrin-8X/cobalt-precorrin-8 methylmutase: cobH.
(13) Cobyrinate => Cob(II)yrinate a,c diamide. Cobyrinate + 2 L-Glutamine + 2 ATP + 2 H2O <=> Cob(II)yrinate a,c diamide + 2 L-Glutamate + 2 ADP + 2 Orthophosphate (R05815, EC 6.3.5.11). Catalysed by cobyrinic acid a,c-diamide synthase: cobB_2.

Reaction sequence 5 (genes listed for only part of it)
(1) Cob(II)yrinate a,c diamide => Adenosyl cobyrinate a,c diamide. 2 ATP + 2 Cob(II)yrinate a,c diamide + [Reduced NADPH---hemoprotein reductase] <=> 2 Triphosphate + 2 Adenosyl cobyrinate a,c diamide + [Oxidized NADPH---hemoprotein reductase] (R12184, EC 2.5.1.17). Catalysed by cob(I)alamin adenosyltransferase: LA6_004406; cob(I)alamin adenosyltransferase: cobO (LA6_004911).
(2) Adenosyl cobyrinate a,c diamide => Adenosyl cobyrinate hexaamide. Adenosyl cobyrinate a,c diamide + 4 L-Glutamine + 4 ATP + 4 H2O <=> Adenosyl cobyrinate hexaamide + 4 L-Glutamate + 4 Orthophosphate + 4 ADP (R05225, EC 6.3.5.10). Catalysed by adenosylcobyric acid synthase: cobQ (LA6_004212).
(3) Adenosyl cobyrinate hexaamide => Adenosyl cobinamide. ATP + Adenosyl cobyrinate hexaamide + (R)-1-Aminopropan-2-ol <=> ADP + Orthophosphate + Adenosyl cobinamide (R07302, EC 6.3.1.10). Catalysed by adenosylcobinamide-phosphate synthase: LA6_004457.
(4) Adenosyl cobinamide => Adenosyl cobinamide phosphate. Adenosyl cobinamide + ATP <=> Adenosyl cobinamide phosphate + ADP (R05221, EC 2.7.1.156). Catalysed by adenosylcobinamide kinase / adenosylcobinamide-phosphate guanylyltransferase: cobP (LA6_001030). Alternatively: Adenosyl cobinamide + GTP <=> Adenosyl cobinamide phosphate + GDP (R06558, EC 2.7.1.156). Catalysed by adenosylcobinamide kinase / adenosylcobinamide-phosphate guanylyltransferase: cobP.
Alternative to steps 3-4: Adenosyl cobyrinate hexaamide => Adenosyl cobinamide phosphate. Adenosyl cobyrinate hexaamide + D-1-Aminopropan-2-ol O-phosphate + ATP <=> Adenosyl cobinamide phosphate + ADP + Orthophosphate (R06529, EC 6.3.1.10). Catalysed by adenosylcobinamide-phosphate synthase: LA6_004457.
(5) Adenosyl cobinamide phosphate => Adenosine-GDP-cobinamide. Adenosyl cobinamide phosphate + GTP <=> Adenosine-GDP-cobinamide + Diphosphate (R05222, EC 2.7.7.62). Catalysed by adenosylcobinamide kinase / adenosylcobinamide-phosphate guanylyltransferase: cobP.
(6) New starting compound: Dimethylbenzimidazole => N1-(5-Phospho-alpha-D-ribosyl)-5,6-dimethylbenzimidazole. Nicotinate D-ribonucleotide + Dimethylbenzimidazole <=> Nicotinate + N1-(5-Phospho-alpha-D-ribosyl)-5,6-dimethylbenzimidazole + H+ (R04148, EC 2.4.2.21). Catalysed by nicotinate-nucleotide--dimethylbenzimidazole phosphoribosyltransferase: cobU (LA6_003713).
(7) N1-(5-Phospho-alpha-D-ribosyl)-5,6-dimethylbenzimidazole => alpha-Ribazole. Reaction R04594. No gene is listed for this step.
(8) Adenosine-GDP-cobinamide + alpha-Ribazole => Cobamide coenzyme. Cobamide coenzyme + GMP <=> Adenosine-GDP-cobinamide + alpha-Ribazole (R05223, EC 2.7.8.26). Catalysed by adenosylcobinamide-GDP ribazoletransferase: cobS_2 (LA6_003714).

Reaction sequence 6 (genes listed for only part of it)
(1) L-Glutamyl-tRNA(Glu) => (S)-4-Amino-5-oxopentanoate. Reaction R04109. No gene is listed for this step.
(2) (S)-4-Amino-5-oxopentanoate => 5-Aminolevulinate. Reaction R02272. No gene is listed for this step.
(3) 5-Aminolevulinate => Porphobilinogen. Reaction R00036 (hemB), as in step 2 of reaction sequence 2.
(4) Porphobilinogen => Hydroxymethylbilane. Reaction R00084 (hemC), as in step 3 of reaction sequence 2.
(5) Hydroxymethylbilane => Uroporphyrinogen III. Reaction R03165 (LA6_005144), as in step 4 of reaction sequence 2.
(6) Uroporphyrinogen III => Coproporphyrinogen III. Reaction R03197 (hemE), as in step 5 of reaction sequence 2.
(7) Coproporphyrinogen III => Coproporphyrin III. Coproporphyrinogen III + 3 Oxygen <=> Coproporphyrin III + 3 Hydrogen peroxide (R04178, EC 1.3.3.15). Catalysed by protoporphyrinogen/coproporphyrinogen III oxidase: crtN_1.
(8) Coproporphyrin III => Fe-coproporphyrin III. Fe-coproporphyrin III + 2 H+ <=> Coproporphyrin III + Fe2+ (R11329, EC 4.99.1.9). Catalysed by protoporphyrin/coproporphyrin ferrochelatase: hemH.
(9) Fe-coproporphyrin III => Heme. Reaction R11522. No gene is listed for this step.

Further reactions
Sirohydrochlorin => Siroheme. Siroheme + 2 H+ <=> Fe2+ + Sirohydrochlorin (R02864, EC 4.99.1.4). Catalysed by uroporphyrin-III C-methyltransferase / precorrin-2 dehydrogenase / sirohydrochlorin ferrochelatase: cysG_1, cysG_2.
Cob(I)yrinate a,c diamide => Adenosyl cobyrinate a,c diamide. Cob(I)yrinate a,c diamide + ATP <=> Adenosyl cobyrinate a,c diamide + Triphosphate (R05220, EC 2.5.1.17). Catalysed by cob(I)alamin adenosyltransferase: LA6_004406; cob(I)alamin adenosyltransferase: cobO.
Uroporphyrinogen I => Coproporphyrinogen I. Uroporphyrinogen I <=> Coproporphyrinogen I + 4 CO2 (R04972, EC 4.1.1.37). Catalysed by uroporphyrinogen decarboxylase: hemE.
Fe2+ => Fe3+. Oxygen + 4 Fe2+ + 4 H+ <=> 4 Fe3+ + 2 H2O (R00078, EC 1.16.3.1). Catalysed by bacterioferritin: bfr_1 (LA6_000232), bfr_2 (LA6_002227).
Heme => Heme O. Heme + H2O + trans,trans-Farnesyl diphosphate <=> Heme O + Diphosphate (R07411, EC 2.5.1.141). Catalysed by heme o synthase: ctaB (LA6_003997).
Heme O => Heme A. Heme O + H2O + 2 Acceptor <=> Heme A + 2 Reduced acceptor (R07412, EC 1.17.99.9). Catalysed by heme a synthase: ctaA (LA6_002746).
Heme => Biliverdin-IX-delta + Fe2+. Heme + 3 Reduced acceptor + 3 Oxygen <=> Biliverdin-IX-delta + CO + Fe2+ + 3 Acceptor + 3 H2O (R11816, EC 1.14.99.58). Catalysed by heme oxygenase (biliverdin-IX-beta and delta-forming): LA6_001076.
Heme => Biliverdin-IX-beta + Fe2+. Heme + 3 Reduced acceptor + 3 Oxygen <=> Biliverdin-IX-beta + CO + Fe2+ + 3 Acceptor + 3 H2O (R11817, EC 1.14.99.58). Catalysed by heme oxygenase (biliverdin-IX-beta and delta-forming): LA6_001076.
Cob(I)alamin => Cobamide coenzyme. ATP + Cob(I)alamin <=> Triphosphate + Cobamide coenzyme (R01492, EC 2.5.1.17). Catalysed by cob(I)alamin adenosyltransferase: LA6_004406; cob(I)alamin adenosyltransferase: cobO.
Cobinamide => Adenosyl cobinamide. ATP + Cobinamide <=> Triphosphate + Adenosyl cobinamide (R07268, EC 2.5.1.17). Catalysed by cob(I)alamin adenosyltransferase: LA6_004406; cob(I)alamin adenosyltransferase: cobO.

This pathway is Porphyrin metabolism - Marinibacterium anthonyi.
KEGG pathway manh00860
Class: Metabolism > Metabolism of cofactors and vitamins

Modules complete in this genome
Heme biosynthesis, animals and fungi, glycine => heme (M00868)
Cobalamin biosynthesis, aerobic, uroporphyrinogen III => precorrin 2 => cobyrinate a,c-diamide (M00925)
